Beta-alanine biosynthesis III

Organism: Selaginella moellendorffii
Source: Plant Reactome R-SMO-1119297; GO: beta-alanine biosynthetic process (GO:0019483)

Inferred computationally, by protein orthology, from the curated rice pathway; names of forms and residue numbers follow that pathway's proteins.

Parent pathway: Amino acid biosynthesis

Steps, following the curated links (steps without a link are placed after those that make their inputs):

Step 1. Conversion of uracil to dihydrouracil
Inputs: NADPH + Ura
Outputs: 5,6-Dihydrouracil + NADP+
Takes place in: plastid stroma
Enzyme or catalyst: Homologues of dihydropyrimidine dehydrogenase, dihydropyrimidine dehydrogenase (NADP+) activity (EC 1.3.1.2)
Where:
  Ura = uracil
  Homologues of dihydropyrimidine dehydrogenase = any of LOC9654267, LOC9633137

Step 2. Conversion of dihydrouracil to ureidopropionate
Inputs: H2O + 5,6-Dihydrouracil
Outputs: UPROP
Takes place in: cytosol
Enzyme or catalyst: Homologues of dihydropyrimidinase, dihydropyrimidinase activity (EC 3.5.2.2)
Where:
  UPROP = N-carbamoyl-beta-alaninate
  Homologues of dihydropyrimidinase = any of LOC9644604, LOC9655358
Followed by: step 3

Step 3. Formation of Beta-alanine from ureidopropionate
Inputs: H2O + UPROP
Outputs: NH3 + CO2 + b-Ala
Takes place in: cytosol
Enzyme or catalyst: Homologues of Beta-ureidopropionase, beta-ureidopropionase activity (EC 3.5.1.6)
Where:
  b-Ala = beta-alanine zwitterion
  Homologues of Beta-ureidopropionase = any of LOC9633157, LOC9654246
Leads on, in another pathway, to: Beta-alanine betaine biosynthesis

Members (6): LOC9633137, LOC9633157, LOC9644604, LOC9654246, LOC9654267, LOC9655358